L-serine biosynthesis in Oceanobacillus arenosus

Class: Amino-acid biosynthesis. Proteins placed by automatic annotation (unreviewed entries).

Sub-pathway: L-serine from 3-phospho-D-glycerate
Step 1 of 3: phosphoglycerate dehydrogenase (EC 1.1.1.95); 2-oxoglutarate reductase (EC 1.1.1.399). Genes: CWR48_15045 (A0A3D8PMM3)
  (2R)-3-phosphoglycerate + NAD(+) = 3-phosphooxypyruvate + NADH + H(+) [RHEA:12641]
  (R)-2-hydroxyglutarate + NAD(+) = 2-oxoglutarate + NADH + H(+) [RHEA:49612]
